Phytoene biosynthesis in Exophiala xenobiotica

Class: Carotenoid biosynthesis. Proteins placed by automatic annotation (unreviewed entries).

Sub-pathway: all-trans-phytoene from geranylgeranyl diphosphate
Step 1 of 1: 15-cis-phytoene synthase (EC 2.5.1.32); lycopene beta-cyclase (EC 5.5.1.19). Genes: PV05_11625 (A0A0D2EQK3)
  2 (2E,6E,10E)-geranylgeranyl diphosphate = 15-cis-phytoene + 2 diphosphate [RHEA:34475]
  gamma-carotene = all-trans-beta-carotene [RHEA:32239]
  all-trans-lycopene = gamma-carotene [RHEA:32219]
